A KEGG organism pathway
Organism: Scrofimicrobium appendicitidis (Prokaryotes > Bacteria > Actinomycetota > Scrofimicrobium)
Projected from a reference pathway through KEGG orthologs, so not all of it need apply to this organism.
Only part of this genome's gene assignments is listed here.

## Reaction sequence 1 (genes listed for only part of it)
(1) 5-Phospho-alpha-D-ribose 1-diphosphate <=> 1-(5-Phospho-D-ribosyl)-ATP. 1-(5-Phospho-D-ribosyl)-ATP + Diphosphate <=> ATP + 5-Phospho-alpha-D-ribose 1-diphosphate (R01071, EC 2.4.2.17). Catalysed by ATP phosphoribosyltransferase: hisG (SAC06_05675).
(2) 1-(5-Phospho-D-ribosyl)-ATP => Phosphoribosyl-AMP. Reaction R04035.
(3) Phosphoribosyl-AMP => 5-(5-Phospho-D-ribosylaminoformimino)-1-(5-phosphoribosyl)-imidazole-4-carboxamide. Phosphoribosyl-AMP + H2O <=> 5-(5-Phospho-D-ribosylaminoformimino)-1-(5-phosphoribosyl)-imidazole-4-carboxamide (R04037, EC 3.5.4.19). Catalysed by phosphoribosyl-AMP cyclohydrolase: hisI (SAC06_06290).
(4) 5-(5-Phospho-D-ribosylaminoformimino)-1-(5-phosphoribosyl)-imidazole-4-carboxamide <=> N-(5'-Phospho-D-1'-ribulosylformimino)-5-amino-1-(5''-phospho-D-ribosyl)-4-imidazolecarboxamide (R04640, EC 5.3.1.16). Catalysed by phosphoribosyl isomerase A: priA (SAC06_06745).
(5) N-(5'-Phospho-D-1'-ribulosylformimino)-5-amino-1-(5''-phospho-D-ribosyl)-4-imidazolecarboxamide => D-erythro-1-(Imidazol-4-yl)glycerol 3-phosphate. N-(5'-Phospho-D-1'-ribulosylformimino)-5-amino-1-(5''-phospho-D-ribosyl)-4-imidazolecarboxamide + L-Glutamine <=> D-erythro-1-(Imidazol-4-yl)glycerol 3-phosphate + 1-(5'-Phosphoribosyl)-5-amino-4-imidazolecarboxamide + L-Glutamate (R04558, EC 4.3.2.10). Catalysed by imidazole glycerol-phosphate synthase subunit HisF: hisF (SAC06_06325); imidazole glycerol-phosphate synthase subunit HisH: hisH (SAC06_06750).
(6) D-erythro-1-(Imidazol-4-yl)glycerol 3-phosphate => 3-(Imidazol-4-yl)-2-oxopropyl phosphate. D-erythro-1-(Imidazol-4-yl)glycerol 3-phosphate <=> 3-(Imidazol-4-yl)-2-oxopropyl phosphate + H2O (R03457, EC 4.2.1.19). Catalysed by imidazoleglycerol-phosphate dehydratase: hisB (SAC06_06760).
(7) 3-(Imidazol-4-yl)-2-oxopropyl phosphate <=> L-Histidinol phosphate. Reaction R03243.
(8) L-Histidinol phosphate => L-Histidinol. L-Histidinol phosphate + H2O <=> L-Histidinol + Orthophosphate (R03013, EC 3.1.3.15). Catalysed by histidinol-phosphatase: hisN (SAC06_02675).
(9) L-Histidinol => L-Histidinal. Reaction R03012.
(10) L-Histidinal => L-Histidine. Reaction R01163.

Name of this pathway: Histidine metabolism - Scrofimicrobium appendicitidis
KEGG pathway sapp00340
Class: Metabolism > Amino acid metabolism
